Streptomycin biosynthesis in Rhodococcus sp. Leaf225
Subsystem of Rhodococcus_sp__Leaf225_SEED_model (roschlec/phdproject), a genome-scale metabolic model of Rhodococcus sp. Leaf225. It holds 6 reactions and 11 genes.
The model file names no subsystems; reactions are grouped by the subsystem or pathway that their identifiers have in BiGG, VMH, KEGG or MetaCyc, so a group may be only a fragment of its pathway.

reaction | equation | compartment | EC | gene rule | PMID
rxn01675_c0: dTTP:alpha-D-glucose-1-phosphate thymidylyltransferase | Glucose-1-phosphate + TTP <-> PPi + dTDPglucose | cytosol_0 | 2.7.7.24 | fig|1736300.4.peg.3705 | -
rxn01997_c0: dTDPglucose 4,6-hydro-lyase | dTDPglucose -> H2O + dTDP-4-oxo-6-deoxy-D-glucose | cytosol_0 | 4.2.1.46 | fig|1736300.4.peg.3706 | -
rxn02000_c0: dTDP-4-dehydro-6-deoxy-D-glucose 3,5-epimerase | dTDP-4-oxo-6-deoxy-D-glucose <-> dTDP-4-oxo-L-rhamnose | cytosol_0 | 5.1.3.13 | fig|1736300.4.peg.3704 or fig|1736300.4.peg.1447 | -
rxn02003_c0: dTDP-6-deoxy-L-mannose:NADP+ 4-oxidoreductase | NADP + dTDP-rhamnose <-> NADPH + H+ + dTDP-4-oxo-L-rhamnose | cytosol_0 | 1.1.1.133 | fig|1736300.4.peg.2845 or fig|1736300.4.peg.2845 | -
rxn00883_c0: 1D myo Inositol 3 phosphate phosphohydrolase | H2O + Inositol 3-phosphate -> Phosphate + L-Inositol | cytosol_0 | 3.1.3.25 | fig|1736300.4.peg.2374 | -
rxn00879_c0: myo-Inositol:NAD+ 2-oxidoreductase | NAD + L-Inositol <-> NADH + H+ + 2-Inosose | cytosol_0 | 1.1.1.18 | fig|1736300.4.peg.3672 or fig|1736300.4.peg.488 or fig|1736300.4.peg.3864 or fig|1736300.4.peg.2758 or fig|1736300.4.peg.501 | -

Genes: fig|1736300.4.peg.3704, fig|1736300.4.peg.1447, fig|1736300.4.peg.3706, fig|1736300.4.peg.3672, fig|1736300.4.peg.488, fig|1736300.4.peg.3864, fig|1736300.4.peg.2758, fig|1736300.4.peg.501, fig|1736300.4.peg.3705, fig|1736300.4.peg.2374, fig|1736300.4.peg.2845